Nucleotide excision repair - Desulfovibrio desulfuricans ATCC 27774
KEGG pathway dds03420
Organism: Desulfovibrio desulfuricans ATCC 27774 (Prokaryotes > Bacteria > Thermodesulfobacteriota > Desulfovibrio)
Derived from the reference map by orthology, which does not show that the pathway is active here.
Class: Genetic Information Processing > Replication and repair

[Genes]
  Ddes_0910: transcription-repair coupling factor [K03723; EC 5.6.2.4]
  Ddes_0601: excinuclease ABC, A subunit [K03701]
  Ddes_1426: excinuclease ABC, B subunit [K03702]
  Ddes_0581: excinuclease ABC, C subunit [K03703]
  Ddes_0071: UvrD/REP helicase [K03657; EC 5.6.2.4]
  Ddes_1425: DNA ligase, NAD-dependent [K01972; EC 6.5.1.2]
